IMP biosynthesis via de novo pathway in Bifidobacterium cuniculi

Class: Purine metabolism. Proteins placed by automatic annotation (unreviewed entries).

Sub-pathway: IMP from 5-formamido-1-(5-phospho-D-ribosyl)imidazole-4-carboxamide
Step 1 of 1: IMP cyclohydrolase (EC 3.5.4.10); phosphoribosylaminoimidazolecarboxamide formyltransferase (EC 2.1.2.3). Genes: purH (BCUN_0800, A0A087AW17)
  IMP + H2O = 5-formamido-1-(5-phospho-D-ribosyl)imidazole-4-carboxamide [RHEA:18445]
  (6R)-10-formyltetrahydrofolate + 5-amino-1-(5-phospho-beta-D-ribosyl)imidazole-4-carboxamide = 5-formamido-1-(5-phospho-D-ribosyl)imidazole-4-carboxamide + (6S)-5,6,7,8-tetrahydrofolate [RHEA:22192]

Sub-pathway: N(1)-(5-phospho-D-ribosyl)glycinamide from 5-phospho-alpha-D-ribose 1-diphosphate
Step 1 of 2: amidophosphoribosyltransferase (EC 2.4.2.14). Genes: purF (BCUN_1833, A0A087AT28)
  5-phospho-beta-D-ribosylamine + L-glutamate + diphosphate = 5-phospho-alpha-D-ribose 1-diphosphate + L-glutamine + H2O [RHEA:14905]
Step 2 of 2: phosphoribosylamine--glycine ligase (EC 6.3.4.13). Genes: purD (BCUN_1835, A0A087AT30)
  5-phospho-beta-D-ribosylamine + glycine + ATP = N(1)-(5-phospho-beta-D-ribosyl)glycinamide + ADP + phosphate + H(+) [RHEA:17453]

Sub-pathway: N(2)-formyl-N(1)-(5-phospho-D-ribosyl)glycinamide from N(1)-(5-phospho-D-ribosyl)glycinamide (formate route)
Step 1 of 1: phosphoribosylglycinamide formyltransferase 2 (EC 6.3.1.21). Genes: purT (BCUN_1279, A0A087AX11)
  N(1)-(5-phospho-beta-D-ribosyl)glycinamide + formate + ATP = N(2)-formyl-N(1)-(5-phospho-beta-D-ribosyl)glycinamide + ADP + phosphate + H(+) [RHEA:24829]

Sub-pathway: 5-amino-1-(5-phospho-D-ribosyl)imidazole from N(2)-formyl-N(1)-(5-phospho-D-ribosyl)glycinamide
Step 2 of 2: phosphoribosylformylglycinamidine cyclo-ligase (EC 6.3.3.1). Genes: purM (BCUN_1834, A0A087AT29)
  2-formamido-N(1)-(5-O-phospho-beta-D-ribosyl)acetamidine + ATP = 5-amino-1-(5-phospho-beta-D-ribosyl)imidazole + ADP + phosphate + H(+) [RHEA:23032]

Sub-pathway: 5-amino-1-(5-phospho-D-ribosyl)imidazole-4-carboxylate from 5-amino-1-(5-phospho-D-ribosyl)imidazole (N5-CAIR route)
Step 1 of 2: 5-(carboxyamino)imidazole ribonucleotide synthase (EC 6.3.4.18). Genes: purK (BCUN_1624, A0A087AL49)
  5-amino-1-(5-phospho-beta-D-ribosyl)imidazole + hydrogencarbonate + ATP = 5-carboxyamino-1-(5-phospho-D-ribosyl)imidazole + ADP + phosphate + 2 H(+) [RHEA:19317]
Step 2 of 2: 5-(carboxyamino)imidazole ribonucleotide mutase (EC 5.4.99.18). Genes: purE (BCUN_1623, A0A087AL48)
  5-carboxyamino-1-(5-phospho-D-ribosyl)imidazole + H(+) = 5-amino-1-(5-phospho-D-ribosyl)imidazole-4-carboxylate [RHEA:13193]

Sub-pathway: 5-amino-1-(5-phospho-D-ribosyl)imidazole-4-carboxamide from 5-amino-1-(5-phospho-D-ribosyl)imidazole-4-carboxylate
Step 1 of 2: phosphoribosylaminoimidazolesuccinocarboxamide synthase (EC 6.3.2.6). Genes: purC (BCUN_1278, A0A087AX10)
  5-amino-1-(5-phospho-D-ribosyl)imidazole-4-carboxylate + L-aspartate + ATP = (2S)-2-[5-amino-1-(5-phospho-beta-D-ribosyl)imidazole-4-carboxamido]succinate + ADP + phosphate + 2 H(+) [RHEA:22628]
